Organism: Pelagovum pacificum SM1903, genome GCF_016134045.1 (Alphaproteobacteria); 2 of 4 orthologous groups of one pathway present.

- TamB, Autotransporter translocation and assembly protein TamB (COG2911): I8N54_RS12815 (WP_140197234.1, 1774 aa)
- Hia, Type Vc autotransporter adhesin, Ata/Hia family (COG5295): I8N54_RS18200 (WP_197097580.1, 495 aa)
Not found in this genome: FhaC (COG2831), EstA (COG5571)

Pathway or system: Type V secretion system.
